Pathway: Biosynthesis of various plant secondary metabolites - Roseovarius faecimaris
KEGG pathway rom00999
Organism: Roseovarius faecimaris (Prokaryotes > Bacteria > Alphaproteobacteria > Roseovarius)
Genes are placed on KEGG's reference pathway by orthology. The organism may not use every step.
Class: Metabolism > Biosynthesis of other secondary metabolites

Reactions
- L-Methionine => S-Adenosyl-L-methionine. Orthophosphate + Diphosphate + S-Adenosyl-L-methionine <=> ATP + L-Methionine + H2O (R00177, EC 2.5.1.6). Catalysed by S-adenosylmethionine synthetase: EI983_11530.
- 3-Dehydroshikimate => 3,5-Dehydroshikimate. 3-Dehydroshikimate + NADP+ <=> 3,5-Dehydroshikimate + NADPH + H+ (R12885, EC 1.1.1.25). Catalysed by shikimate dehydrogenase: EI983_18525.
